Organism: Mesitornis unicolor. Proteins placed by automatic annotation (unreviewed entries).

Sub-pathway: L-asparagine from L-aspartate (L-Gln route)
Step 1 of 1: asparagine synthase (glutamine-hydrolyzing) (EC 6.3.5.4). Genes: N332_13537 (A0A091QI30)
  L-aspartate + L-glutamine + ATP + H2O = L-asparagine + L-glutamate + AMP + diphosphate + H(+) [RHEA:12228]

Pathway: L-asparagine biosynthesis (amino-acid biosynthesis) in Mesitornis unicolor.
